# Nutrient uptake > nitrogen assimilation > nitrate uptake system > nitrate-CPK-NLP signalling network

Organism: Cucumis sativus L.
Source: MapMan bin assignment (PLAZA 5.0)

Nutrient uptake > nitrogen assimilation > nitrate uptake system > nitrate-CPK-NLP signalling network > nitrate response regulator kinase (CPK10/30) (1):
CsaV3_1G008000

Nutrient uptake > nitrogen assimilation > nitrate uptake system > nitrate-CPK-NLP signalling network > transcription factor (NLP6/7) (1):
- CsaV3_4G006840

Identifier: 25.1.2.4
Parent bin: Nutrient uptake > nitrogen assimilation > nitrate uptake system
Child terms with annotated genes: Nutrient uptake > nitrogen assimilation > nitrate uptake system > nitrate-CPK-NLP signalling network > nitrate response regulator kinase (CPK10/30) (1); Nutrient uptake > nitrogen assimilation > nitrate uptake system > nitrate-CPK-NLP signalling network > transcription factor (NLP6/7) (1)
